A KEGG organism pathway
Organism: Avibacterium volantium (Prokaryotes > Bacteria > other Gammaproteobacteria > Avibacterium)
The steps and any description are KEGG's general ones. This genome's genes are matched to them by orthology.

## Reactions
- D-Glucose 1-phosphate => dTDP-glucose. dTTP + D-Glucose 1-phosphate <=> Diphosphate + dTDP-glucose (R02328, EC 2.7.7.24). Catalysed by glucose-1-phosphate thymidylyltransferase: rmlA2 (NCTC3438_00464).
- dTDP-glucose => dTDP-4-oxo-6-deoxy-D-glucose. dTDP-glucose <=> dTDP-4-oxo-6-deoxy-D-glucose + H2O (R06513, EC 4.2.1.46). Catalysed by dTDP-glucose 4,6-dehydratase: rffG (NCTC3438_00465).

The pathway described above: Acarbose and validamycin biosynthesis - Avibacterium volantium
KEGG pathway avt00525
Class: Metabolism > Biosynthesis of other secondary metabolites
